Cellular respiration > oxidative phosphorylation > NADH dehydrogenase complex > non-core modules > alpha subcomplex > component NDUFA13
Cardamine hirsuta, MapMan bin assignment (PLAZA 5.0)

Identifier: 2.4.1.4.1.10
Parent bin: Cellular respiration > oxidative phosphorylation > NADH dehydrogenase complex > non-core modules > alpha subcomplex

Genes assigned to this bin (2):
- CARHR003980
- CARHR127230
